Pathway: Glyoxylate and dicarboxylate metabolism - Allomeiothermus silvanus
KEGG pathway msv00630
Organism: Allomeiothermus silvanus (Prokaryotes > Bacteria > Deinococcota > Allomeiothermus)
The steps and any description are KEGG's general ones. This genome's genes are matched to them by orthology.
Class: Metabolism > Carbohydrate metabolism

Glyoxylate cycle (module M00012, complete in this genome):
1. Acetyl-CoA + Oxaloacetate <=> Citrate. Citrate + CoA <=> Acetyl-CoA + H2O + Oxaloacetate (R00351, EC 2.3.3.5). Catalysed by 2-methylcitrate synthase: Mesil_1621.
2. Citrate <=> cis-Aconitate. Citrate <=> cis-Aconitate + H2O (R01325, EC 4.2.1.3). Catalysed by aconitate hydratase A / 2-methylisocitrate dehydratase: Mesil_2127.
3. cis-Aconitate <=> Isocitrate. Isocitrate <=> cis-Aconitate + H2O (R01900, EC 4.2.1.3). Catalysed by aconitate hydratase A / 2-methylisocitrate dehydratase: Mesil_2127.
4. Isocitrate => Glyoxylate. Isocitrate <=> Succinate + Glyoxylate (R00479, EC 4.1.3.1). Catalysed by isocitrate/methylisocitrate lyase: Mesil_1009.
5. Acetyl-CoA + Glyoxylate <=> (S)-Malate. (S)-Malate + CoA <=> Acetyl-CoA + H2O + Glyoxylate (R00472, EC 2.3.3.9). Catalysed by malate synthase: Mesil_1433.
6. (S)-Malate <=> Oxaloacetate. (S)-Malate + NAD+ <=> Oxaloacetate + NADH + H+ (R00342, EC 1.1.1.37). Catalysed by malate dehydrogenase: Mesil_1713.

Propanoyl-CoA metabolism, propanoyl-CoA => succinyl-CoA (module M00741, partly present):
1. Propanoyl-CoA => (S)-Methylmalonyl-CoA. Reaction R01859. No gene is listed for this step.
2. (S)-Methylmalonyl-CoA => (R)-Methylmalonyl-CoA. (R)-Methylmalonyl-CoA <=> (S)-Methylmalonyl-CoA (R02765, EC 5.1.99.1). Catalysed by methylmalonyl-CoA/ethylmalonyl-CoA epimerase: Mesil_0680.
3. (R)-Methylmalonyl-CoA <=> Succinyl-CoA (R00833, EC 5.4.99.2). Catalysed by methylmalonyl-CoA mutase, N-terminal domain: Mesil_1549, Mesil_1720; methylmalonyl-CoA mutase, C-terminal domain: Mesil_1715.

Further reactions:
* Acetyl-CoA => Acetoacetyl-CoA. 2 Acetyl-CoA <=> CoA + Acetoacetyl-CoA (R00238, EC 2.3.1.9). Catalysed by acetyl-CoA C-acetyltransferase: Mesil_1611.
* (R)-3-Hydroxybutanoyl-CoA => Crotonoyl-CoA. (R)-3-Hydroxybutanoyl-CoA <=> Crotonoyl-CoA + H2O (R03027, EC 4.2.1.55). Catalysed by 3-hydroxybutyryl-CoA dehydratase: Mesil_2329.
* (2S)-Ethylmalonyl-CoA <=> (2R)-Ethylmalonyl-CoA (R09979, EC 5.1.99.1). Catalysed by methylmalonyl-CoA/ethylmalonyl-CoA epimerase: Mesil_0680.
* D-Ribulose 1,5-bisphosphate => 2-Phosphoglycolate + 3-Phospho-D-glycerate. D-Ribulose 1,5-bisphosphate + Oxygen <=> 3-Phospho-D-glycerate + 2-Phosphoglycolate (R03140, EC 4.1.1.39). Catalysed by ribulose-bisphosphate carboxylase large chain: Mesil_3255; ribulose-bisphosphate carboxylase small chain: Mesil_3254.
* Glycolate + Oxygen <=> Glyoxylate + Hydrogen peroxide (R00475, EC 1.1.3.15). Catalysed by glycolate dehydrogenase FAD-linked subunit: Mesil_1429, Mesil_2133; glycolate dehydrogenase FAD-binding subunit: Mesil_1428, Mesil_3027; glycolate dehydrogenase iron-sulfur subunit: Mesil_1427.
* Glyoxylate + L-Glutamate => 2-Oxoglutarate + Glycine. Glycine + 2-Oxoglutarate <=> Glyoxylate + L-Glutamate (R00372, EC 2.6.1.44, 2.6.1.-). Catalysed by alanine-glyoxylate transaminase / serine-glyoxylate transaminase / serine-pyruvate transaminase: Mesil_0977; 2-aminoadipate transaminase: Mesil_0712, Mesil_2567.
* Glyoxylate => Glycine. L-Alanine + Glyoxylate <=> Pyruvate + Glycine (R00369, EC 2.6.1.44, 2.6.1.-). Catalysed by alanine-glyoxylate transaminase / serine-glyoxylate transaminase / serine-pyruvate transaminase: Mesil_0977; 2-aminoadipate transaminase: Mesil_0712, Mesil_2567.
* Glycine => L-Serine. 5,10-Methylenetetrahydrofolate + Glycine + H2O <=> Tetrahydrofolate + L-Serine (R00945, EC 2.1.2.1). Catalysed by glycine hydroxymethyltransferase: Mesil_0959.
* L-Serine + Glyoxylate <=> Hydroxypyruvate + Glycine (R00588, EC 2.6.1.45). Catalysed by alanine-glyoxylate transaminase / serine-glyoxylate transaminase / serine-pyruvate transaminase: Mesil_0977.
* Hydroxypyruvate => D-Glycerate. D-Glycerate + NAD+ <=> Hydroxypyruvate + NADH + H+ (R01388, EC 1.1.1.26). Catalysed by glyoxylate reductase: Mesil_2536.
* Glycine => Ammonia. Glycine + Tetrahydrofolate + NAD+ <=> 5,10-Methylenetetrahydrofolate + Ammonia + CO2 + NADH + H+ (R01221, EC 1.4.1.27). Catalysed by glycine cleavage system P protein (glycine dehydrogenase) subunit 1: Mesil_2003; glycine cleavage system P protein (glycine dehydrogenase) subunit 2: Mesil_2002; dihydrolipoyl dehydrogenase: Mesil_1132, Mesil_1945; glycine cleavage system T protein (aminomethyltransferase): Mesil_2005; glycine cleavage system H protein: Mesil_2004.
* Glycolate => Glyoxylate. Glycolate + Acceptor <=> Glyoxylate + Reduced acceptor (R00476, EC 1.1.99.14). Catalysed by glycolate dehydrogenase FAD-linked subunit: Mesil_1429, Mesil_2133; glycolate dehydrogenase FAD-binding subunit: Mesil_1428, Mesil_3027; glycolate dehydrogenase iron-sulfur subunit: Mesil_1427.
* Glycolate <=> Glyoxylate. Glycolate + NAD+ <=> Glyoxylate + NADH + H+ (R00717, EC 1.1.1.26). Catalysed by glyoxylate reductase: Mesil_2536.
* L-Glutamate => L-Glutamine. ATP + L-Glutamate + Ammonia <=> ADP + Orthophosphate + L-Glutamine (R00253, EC 6.3.1.2). Catalysed by glutamine synthetase: Mesil_2490, Mesil_3062, Mesil_3298.
* D-Glycerate => 2-Phospho-D-glycerate. D-Glycerate + ATP <=> 2-Phospho-D-glycerate + ADP (R08572, EC 2.7.1.165). Catalysed by glycerate 2-kinase: Mesil_1425.
* Acetate => Acetyl-CoA. ATP + Acetate + CoA <=> AMP + Diphosphate + Acetyl-CoA (R00235, EC 6.2.1.1). Catalysed by acetyl-CoA synthetase: Mesil_1441, Mesil_1587, Mesil_1588.
* 4-Hydroxy-2-oxoglutarate <=> Pyruvate + Glyoxylate (R00470, EC 4.1.3.16). Catalysed by 4-hydroxy-2-oxoglutarate aldolase: Mesil_2236.
* N-Formylderivatives => Formate. 10-Formyltetrahydrofolate + H2O <=> Formate + Tetrahydrofolate (R00944, EC 3.5.1.10). Catalysed by formyltetrahydrofolate deformylase: Mesil_1522.
* N-Formylderivatives => Formate. L-Formylkynurenine + H2O <=> Formate + L-Kynurenine (R01959, EC 3.5.1.9). Catalysed by arylformamidase: Mesil_0987.

Compounds on the reference map, across all species:
Oxygen; CO2; Ammonia; Pyruvate; Acetyl-CoA; L-Glutamate; 2-Oxoglutarate; Hydrogen peroxide; Acetate; Oxaloacetate; Glycine; Succinate; Glyoxylate; Formate; L-Glutamine; L-Serine; Succinyl-CoA; Propanoyl-CoA; Glycerone phosphate; Butanoyl-CoA; (S)-Malate; Citrate; Glycolate; Hydroxypyruvate; 3-Phospho-D-glycerate; Oxalate; D-Glycerate; Glycolaldehyde; Isocitrate; Oxalyl-CoA; Acetoacetyl-CoA; cis-Aconitate; meso-Tartaric acid; 2-Phospho-D-glycerate; (S)-Methylmalonyl-CoA; Formyl-CoA; Crotonoyl-CoA; Pentanoyl-CoA; (R,R)-Tartaric acid; Dihydroxyfumarate; 2-Phosphoglycolate; 4-Hydroxy-2-oxoglutarate; 2-Hydroxy-3-oxopropanoate; D-Ribulose 1,5-bisphosphate; (R)-Methylmalonyl-CoA; Ethylene glycol; Mesaconate; 3-Ethylmalate; 3-Oxalomalate; 3-Propylmalate; Formyl phosphate; 2-Hydroxy-3-oxoadipate; 2-Hydroxy-3-oxosuccinate; trans-2,3-Epoxysuccinate; (R)-3-Hydroxybutanoyl-CoA; L-threo-3-Methylaspartate; L-Malyl-CoA; L-erythro-3-Methylmalyl-CoA; 2-Methylfumaryl-CoA; N-Formylderivatives; (2S)-Ethylmalonyl-CoA; (2S)-Methylsuccinyl-CoA; (2R)-Ethylmalonyl-CoA; D-Ribulose 1-phosphate

Modules complete in this genome:
* Glyoxylate cycle (M00012)
* Glycine cleavage system (M00621)

Related pathways:
* Glycolysis / Gluconeogenesis; Citrate cycle (TCA cycle); Pentose phosphate pathway; Fatty acid degradation; Purine metabolism; Alanine, aspartate and glutamate metabolism; Glycine, serine and threonine metabolism; Pyruvate metabolism; Carbon fixation by Calvin cycle; Vitamin B6 metabolism; Nitrogen metabolism
